Molybdopterin biosynthesis in Macaca fascicularis

Class: Cofactor biosynthesis. Proteins placed by automatic annotation (unreviewed entries).

Member: molybdopterin synthase (EC 2.8.1.12). Genes: MOCS2 (A0A2K5WIG3)
  2 [molybdopterin-synthase sulfur-carrier protein]-C-terminal-Gly-aminoethanethioate + cyclic pyranopterin phosphate + H2O = molybdopterin + 2 [molybdopterin-synthase sulfur-carrier protein]-C-terminal Gly-Gly + 2 H(+) [RHEA:26333]
Member: molybdopterin molybdotransferase (EC 2.10.1.1); molybdopterin adenylyltransferase (EC 2.7.7.75). Genes: ENSMFAG00000036313.2 (A0A2K5TLW1)
  adenylyl-molybdopterin + molybdate = Mo-molybdopterin + AMP + H(+) [RHEA:35047]
  molybdopterin + ATP + H(+) = adenylyl-molybdopterin + diphosphate [RHEA:31331]
Member: molybdopterin-synthase adenylyltransferase (EC 2.7.7.80); molybdopterin synthase sulfurtransferase (EC 2.8.1.11). Genes: MOCS3 (G7PG05)
  [molybdopterin-synthase sulfur-carrier protein]-C-terminal Gly-Gly + ATP + H(+) = [molybdopterin-synthase sulfur-carrier protein]-C-terminal Gly-Gly-AMP + diphosphate [RHEA:43616]
  [molybdopterin-synthase sulfur-carrier protein]-C-terminal Gly-Gly-AMP + S-sulfanyl-L-cysteinyl-[cysteine desulfurase] + AH2 = [molybdopterin-synthase sulfur-carrier protein]-C-terminal-Gly-aminoethanethioate + L-cysteinyl-[cysteine desulfurase] + A + AMP + 2 H(+) [RHEA:48612]
Member: cyclic pyranopterin monophosphate synthase (EC 4.6.1.17); GTP 3',8-cyclase (EC 4.1.99.22). Genes: ENSMFAG00000030647.2 (A0A2K5UR86)
  (8S)-3',8-cyclo-7,8-dihydroguanosine 5'-triphosphate = cyclic pyranopterin phosphate + diphosphate [RHEA:49580]
  GTP + AH2 + S-adenosyl-L-methionine = (8S)-3',8-cyclo-7,8-dihydroguanosine 5'-triphosphate + 5'-deoxyadenosine + L-methionine + A + H(+) [RHEA:49576]
Other members. Genes: ENSMFAG00000036313.2 (A0A2K5TLV8), MOCS2 (A0A2K5WIT4)
